# Streptomycin biosynthesis - Pauljensenia hongkongensis
KEGG pathway phon00521
Organism: Pauljensenia hongkongensis (Prokaryotes > Bacteria > Actinomycetota > Pauljensenia)
Projected from a reference pathway through KEGG orthologs, so not all of it need apply to this organism.
Only part of this genome's gene assignments is listed here.
Class: Metabolism > Biosynthesis of other secondary metabolites

Reactions
- D-Glucose 1-phosphate <=> D-Glucose 6-phosphate (R08639, EC 5.4.2.2). Catalysed by phosphoglucomutase: BH719_05745.
- D-Glucose => D-Glucose 6-phosphate. ATP + D-Glucose <=> ADP + D-Glucose 6-phosphate (R00299, EC 2.7.1.2). Catalysed by glucokinase: BH719_00355, BH719_08630.
